Organism: Brachypodium distachyon
Source: MapMan bin assignment (PLAZA 5.0)

Genes assigned to this bin (3):
- LOC100838732 (serine--tRNA ligase, chloroplastic/mitochondrial)
- LOC100833118 (serine--tRNA ligase)
- LOC100836441 (serine--tRNA ligase)

MapMan bin: Protein biosynthesis > aminoacyl-tRNA synthetase activities > serine-tRNA ligase
Identifier: 17.2.18
Parent bin: Protein biosynthesis > aminoacyl-tRNA synthetase activities
